ecModel (Yeast-Species-GEMs, ec_Eremothecium_sinecaudum_GEM): Fatty acid biosynthesis
Organism: Eremothecium sinecaudum
60 reactions and 13 genes.

1. acetyl-Coa carboxylase (r_0108), EC 6.3.4.14, 6.4.1.2
   acetyl-CoA + ATP + bicarbonate → ADP + H+ + malonyl-CoA + phosphate  (mitochondrion)
   Genes: HFA1 [YMR207C]

2. malonyl-CoA-ACP transacylase (r_0721), EC 2.3.1.39
   malonyl-CoA + ACP1 → carboxyacetyl-ACP + coenzyme A  (mitochondrion)
   Genes: ACP1 [A0A0X8HQ43_9SACH] and MCT1 [A0A120K1V4_9SACH]

3. B-ketoacyl-ACP synthase (acetoacetyl-ACP) (r_2142), EC 2.3.1.41
   acetyl-ACP + carboxyacetyl-ACP + H+ → carbon dioxide + ACP1 + acetoacetyl-ACP  (mitochondrion)
   Genes: CEM1 [A0A109UYR4_9SACH] and ACP1 [A0A0X8HQ43_9SACH]

4. 3-oxoacyl-ACP reductase (3-hydroxybutanoyl-ACP) (r_2145), EC 1.1.1.100
   H+ + NADPH + acetoacetyl-ACP → NADP(+) + 3-hydroxybutanoyl-ACP  (mitochondrion)
   Genes: OAR1 [A0A109UZ62_9SACH]

5. B-ketoacyl-ACP synthase (3-oxo-hexanoyl-ACP) (r_2143), EC 2.3.1.41
   carboxyacetyl-ACP + H+ + butanoyl-ACP → carbon dioxide + ACP1 + 3-oxo-hexanoyl-ACP  (mitochondrion)
   Genes: CEM1 [A0A109UYR4_9SACH] and ACP1 [A0A0X8HQ43_9SACH]

6. 3-oxoacyl-ACP reductase (3-hydroxyhexanoyl-ACP) (r_2146), EC 1.1.1.100
   H+ + NADPH + 3-oxo-hexanoyl-ACP → NADP(+) + 3-hydroxyhexanoyl-ACP  (mitochondrion)
   Genes: OAR1 [A0A109UZ62_9SACH]

7. B-ketoacyl-ACP synthase (3-oxo-octanoyl-ACP) (r_2144), EC 2.3.1.41
   carboxyacetyl-ACP + H+ + hexanoyl-ACP → carbon dioxide + ACP1 + 3-oxo-octanoyl-ACP  (mitochondrion)
   Genes: CEM1 [A0A109UYR4_9SACH] and ACP1 [A0A0X8HQ43_9SACH]

8. 3-oxoacyl-ACP reductase (3-hydroxyoctanoyl-ACP) (r_2147), EC 1.1.1.100
   H+ + NADPH + 3-oxo-octanoyl-ACP → NADP(+) + 3-hydroxyoctanoyl-ACP  (mitochondrion)
   Genes: OAR1 [A0A109UZ62_9SACH]

9. malonyl-CoA-ACP transacylase (reversible) (r_0721_REV), EC 2.3.1.39
   carboxyacetyl-ACP + coenzyme A → malonyl-CoA + ACP1  (mitochondrion)
   Genes: ACP1 [A0A0X8HQ43_9SACH] and MCT1 [A0A120K1V4_9SACH]

10. acetyl-CoA carboxylase, reaction (r_0109), EC 6.3.4.14
   acetyl-CoA + ATP + bicarbonate → ADP + H+ + malonyl-CoA + phosphate  (cytoplasm)
   Genes: BPL1 [A0A0X8HRE8_9SACH] and ACC1 [A0A0X8HTX8_9SACH]

11. fatty-acyl-CoA synthase (n-C16:0CoA) (No1) (r_2140No1)
   acetyl-CoA + 21 H+ + 7 malonyl-CoA + 14 NADPH + 1.9444e-05 prot_A0A109UWK8 + 1.9444e-05 prot_A0A120K2F5 → 7 carbon dioxide + 7 coenzyme A + 7 H2O + 14 NADP(+) + palmitoyl-CoA  (cytoplasm)
   Genes: FAS1 [A0A109UWK8_9SACH] and FAS2 [A0A120K2F5_9SACH]

12. fatty-acyl-CoA synthase (n-C18:0CoA) (No1) (r_2141No1)
   acetyl-CoA + 24 H+ + 8 malonyl-CoA + 16 NADPH + 2.2222e-05 prot_A0A109UWK8 + 2.2222e-05 prot_A0A120K2F5 → 8 carbon dioxide + 8 coenzyme A + 8 H2O + 16 NADP(+) + stearoyl-CoA  (cytoplasm)
   Genes: FAS1 [A0A109UWK8_9SACH] and FAS2 [A0A120K2F5_9SACH]

13. fatty-acid--CoA ligase (decanoate) (r_0399), EC 6.2.1.3
   ATP + coenzyme A + decanoate → AMP + decanoyl-CoA + diphosphate  (peroxisome)
   Genes: FAA2 [A0A0X8HSS5_9SACH]

14. fatty-acid--CoA ligase (decanoate) (reversible) (r_0399_REV), EC 6.2.1.3
   AMP + decanoyl-CoA + diphosphate → ATP + coenzyme A + decanoate  (peroxisome)
   Genes: FAA2 [A0A0X8HSS5_9SACH]

15. fatty-acid--CoA ligase (dodecanoate) (r_0400), EC 6.2.1.3
   ATP + coenzyme A + laurate → AMP + diphosphate + lauroyl-CoA  (peroxisome)
   Genes: FAA2 [A0A0X8HSS5_9SACH]

16. fatty-acid--CoA ligase (dodecanoate) (reversible) (r_0400_REV), EC 6.2.1.3
   AMP + diphosphate + lauroyl-CoA → ATP + coenzyme A + laurate  (peroxisome)
   Genes: FAA2 [A0A0X8HSS5_9SACH]

17. fatty-acid--CoA ligase (hexadecanoate) (r_0402), EC 6.2.1.3
   ATP + coenzyme A + palmitate → AMP + diphosphate + palmitoyl-CoA  (peroxisome)
   Genes: FAA2 [A0A0X8HSS5_9SACH]

18. fatty-acid--CoA ligase (hexadecanoate) (reversible) (r_0402_REV), EC 6.2.1.3
   AMP + diphosphate + palmitoyl-CoA → ATP + coenzyme A + palmitate  (peroxisome)
   Genes: FAA2 [A0A0X8HSS5_9SACH]

19. fatty-acid--CoA ligase (octanoate) (r_0410), EC 6.2.1.3
   ATP + coenzyme A + octanoate → AMP + diphosphate + octanoyl-CoA  (peroxisome)
   Genes: FAA2 [A0A0X8HSS5_9SACH]

20. fatty-acid--CoA ligase (octanoate) (reversible) (r_0410_REV), EC 6.2.1.3
   AMP + diphosphate + octanoyl-CoA → ATP + coenzyme A + octanoate  (peroxisome)
   Genes: FAA2 [A0A0X8HSS5_9SACH]

21. fatty-acid--CoA ligase (tetradecanoate) (r_0412), EC 6.2.1.3
   ATP + coenzyme A + myristate → AMP + diphosphate + myristoyl-CoA  (peroxisome)
   Genes: FAA2 [A0A0X8HSS5_9SACH]

22. fatty-acid--CoA ligase (tetradecanoate) (reversible) (r_0412_REV), EC 6.2.1.3
   AMP + diphosphate + myristoyl-CoA → ATP + coenzyme A + myristate  (peroxisome)
   Genes: FAA2 [A0A0X8HSS5_9SACH]

23. fatty-acid--CoA ligase (dodecanoate), ER membrane (r_2194), EC 6.2.1.3
   coenzyme A + ATP + laurate → lauroyl-CoA + AMP + diphosphate  (endoplasmic reticulum membrane)
   Genes: AW171_hschr2408 [A0A120K110_9SACH]

24. fatty-acid--CoA ligase (dodecanoate), ER membrane (reversible) (r_2194_REV), EC 6.2.1.3
   lauroyl-CoA + AMP + diphosphate → coenzyme A + ATP + laurate  (endoplasmic reticulum membrane)
   Genes: AW171_hschr2408 [A0A120K110_9SACH]

25. fatty-acid--CoA ligase (tetradecanoate), ER membrane (r_2195), EC 6.2.1.3
   coenzyme A + ATP + myristate → myristoyl-CoA + AMP + diphosphate  (endoplasmic reticulum membrane)
   Genes: FAA4 [YMR246W] or AW171_hschr2408 [A0A120K110_9SACH]

26. fatty-acid--CoA ligase (tetradecanoate), ER membrane (reversible) (r_2195_REV), EC 6.2.1.3
   myristoyl-CoA + AMP + diphosphate → coenzyme A + ATP + myristate  (endoplasmic reticulum membrane)
   Genes: FAA4 [YMR246W] or AW171_hschr2408 [A0A120K110_9SACH]

27. fatty-acid--CoA ligase (hexadecanoate), ER membrane (r_2196), EC 6.2.1.3
   coenzyme A + ATP + palmitate → palmitoyl-CoA + AMP + diphosphate  (endoplasmic reticulum membrane)
   Genes: FAA4 [YMR246W] or AW171_hschr2408 [A0A120K110_9SACH]

28. fatty-acid--CoA ligase (hexadecanoate), ER membrane (reversible) (r_2196_REV), EC 6.2.1.3
   palmitoyl-CoA + AMP + diphosphate → coenzyme A + ATP + palmitate  (endoplasmic reticulum membrane)
   Genes: FAA4 [YMR246W] or AW171_hschr2408 [A0A120K110_9SACH]

29. fatty-acid--CoA ligase (hexadecenoate), ER membrane (r_2197), EC 6.2.1.3
   coenzyme A + ATP + palmitoleate → palmitoleoyl-CoA(4-) + AMP + diphosphate  (endoplasmic reticulum membrane)
   Genes: FAA4 [YMR246W] or AW171_hschr2408 [A0A120K110_9SACH]

30. fatty-acid--CoA ligase (hexadecenoate), ER membrane (reversible) (r_2197_REV), EC 6.2.1.3
   palmitoleoyl-CoA(4-) + AMP + diphosphate → coenzyme A + ATP + palmitoleate  (endoplasmic reticulum membrane)
   Genes: FAA4 [YMR246W] or AW171_hschr2408 [A0A120K110_9SACH]

31. fatty-acid--CoA ligase (octadecanoate), ER membrane (r_2198), EC 6.2.1.3
   coenzyme A + ATP + stearate → stearoyl-CoA + AMP + diphosphate  (endoplasmic reticulum membrane)
   Genes: FAA4 [YMR246W] or AW171_hschr2408 [A0A120K110_9SACH]

32. fatty-acid--CoA ligase (octadecanoate), ER membrane (reversible) (r_2198_REV), EC 6.2.1.3
   stearoyl-CoA + AMP + diphosphate → coenzyme A + ATP + stearate  (endoplasmic reticulum membrane)
   Genes: FAA4 [YMR246W] or AW171_hschr2408 [A0A120K110_9SACH]

33. fatty-acid--CoA ligase (octadecenoate), ER membrane (r_2199), EC 6.2.1.3
   coenzyme A + ATP + oleate → oleoyl-CoA + AMP + diphosphate  (endoplasmic reticulum membrane)
   Genes: FAA4 [YMR246W] or AW171_hschr2408 [A0A120K110_9SACH]

34. fatty-acid--CoA ligase (octadecenoate), ER membrane (reversible) (r_2199_REV), EC 6.2.1.3
   oleoyl-CoA + AMP + diphosphate → coenzyme A + ATP + oleate  (endoplasmic reticulum membrane)
   Genes: FAA4 [YMR246W] or AW171_hschr2408 [A0A120K110_9SACH]

35. fatty-acid--CoA ligase (dodecanoate), lipid particle (r_2200), EC 6.2.1.3
   coenzyme A + ATP + laurate → diphosphate + AMP + lauroyl-CoA  (lipid particle)
   Genes: AW171_hschr2408 [A0A120K110_9SACH]

36. fatty-acid--CoA ligase (dodecanoate), lipid particle (reversible) (r_2200_REV), EC 6.2.1.3
   diphosphate + AMP + lauroyl-CoA → coenzyme A + ATP + laurate  (lipid particle)
   Genes: AW171_hschr2408 [A0A120K110_9SACH]

37. fatty-acid--CoA ligase (tetradecanoate), lipid particle (r_2201), EC 6.2.1.3
   coenzyme A + ATP + myristate → diphosphate + AMP + myristoyl-CoA  (lipid particle)
   Genes: FAA4 [YMR246W] or AW171_hschr2408 [A0A120K110_9SACH]

38. fatty-acid--CoA ligase (tetradecanoate), lipid particle (reversible) (r_2201_REV), EC 6.2.1.3
   diphosphate + AMP + myristoyl-CoA → coenzyme A + ATP + myristate  (lipid particle)
   Genes: FAA4 [YMR246W] or AW171_hschr2408 [A0A120K110_9SACH]

39. fatty-acid--CoA ligase (hexadecanoate), lipid particle (r_2202), EC 6.2.1.3
   coenzyme A + ATP + palmitate → diphosphate + AMP + palmitoyl-CoA  (lipid particle)
   Genes: FAA4 [YMR246W] or AW171_hschr2408 [A0A120K110_9SACH]

40. fatty-acid--CoA ligase (hexadecanoate), lipid particle (reversible) (r_2202_REV), EC 6.2.1.3
   diphosphate + AMP + palmitoyl-CoA → coenzyme A + ATP + palmitate  (lipid particle)
   Genes: FAA4 [YMR246W] or AW171_hschr2408 [A0A120K110_9SACH]

41. fatty-acid--CoA ligase (hexadecenoate), lipid particle (r_2203), EC 6.2.1.3
   coenzyme A + ATP + palmitoleate → diphosphate + AMP + palmitoleoyl-CoA(4-)  (lipid particle)
   Genes: FAA4 [YMR246W] or AW171_hschr2408 [A0A120K110_9SACH]

42. fatty-acid--CoA ligase (hexadecenoate), lipid particle (reversible) (r_2203_REV), EC 6.2.1.3
   diphosphate + AMP + palmitoleoyl-CoA(4-) → coenzyme A + ATP + palmitoleate  (lipid particle)
   Genes: FAA4 [YMR246W] or AW171_hschr2408 [A0A120K110_9SACH]

43. fatty-acid--CoA ligase (octadecanoate), lipid particle (r_2204), EC 6.2.1.3
   coenzyme A + ATP + stearate → diphosphate + AMP + stearoyl-CoA  (lipid particle)
   Genes: FAA4 [YMR246W] or AW171_hschr2408 [A0A120K110_9SACH]

44. fatty-acid--CoA ligase (octadecanoate), lipid particle (reversible) (r_2204_REV), EC 6.2.1.3
   diphosphate + AMP + stearoyl-CoA → coenzyme A + ATP + stearate  (lipid particle)
   Genes: FAA4 [YMR246W] or AW171_hschr2408 [A0A120K110_9SACH]

45. fatty-acid--CoA ligase (octadecenoate), lipid particle (r_2205), EC 6.2.1.3
   coenzyme A + ATP + oleate → diphosphate + AMP + oleoyl-CoA  (lipid particle)
   Genes: FAA4 [YMR246W] or AW171_hschr2408 [A0A120K110_9SACH]

46. fatty-acid--CoA ligase (octadecenoate), lipid particle (reversible) (r_2205_REV), EC 6.2.1.3
   diphosphate + AMP + oleoyl-CoA → coenzyme A + ATP + oleate  (lipid particle)
   Genes: FAA4 [YMR246W] or AW171_hschr2408 [A0A120K110_9SACH]

47. fatty-acid--CoA ligase (hexadecenoate), peroxisome (r_2206), EC 6.2.1.3
   ATP + coenzyme A + palmitoleate → AMP + diphosphate + palmitoleoyl-CoA(4-)  (peroxisome)
   Genes: FAA2 [A0A0X8HSS5_9SACH]

48. fatty-acid--CoA ligase (hexadecenoate), peroxisome (reversible) (r_2206_REV), EC 6.2.1.3
   AMP + diphosphate + palmitoleoyl-CoA(4-) → ATP + coenzyme A + palmitoleate  (peroxisome)
   Genes: FAA2 [A0A0X8HSS5_9SACH]

49. fatty-acid--CoA ligase (octadecanoate), peroxisome (r_2207), EC 6.2.1.3
   ATP + coenzyme A + stearate → AMP + diphosphate + stearoyl-CoA  (peroxisome)
   Genes: FAA2 [A0A0X8HSS5_9SACH]

50. fatty-acid--CoA ligase (octadecanoate), peroxisome (reversible) (r_2207_REV), EC 6.2.1.3
   AMP + diphosphate + stearoyl-CoA → ATP + coenzyme A + stearate  (peroxisome)
   Genes: FAA2 [A0A0X8HSS5_9SACH]

51. fatty-acid--CoA ligase (octadecenoate), peroxisome (r_2208), EC 6.2.1.3
   ATP + coenzyme A + oleate → AMP + diphosphate + oleoyl-CoA  (peroxisome)
   Genes: FAA2 [A0A0X8HSS5_9SACH]

52. fatty-acid--CoA ligase (octadecenoate), peroxisome (reversible) (r_2208_REV), EC 6.2.1.3
   AMP + diphosphate + oleoyl-CoA → ATP + coenzyme A + oleate  (peroxisome)
   Genes: FAA2 [A0A0X8HSS5_9SACH]

53. fatty-acid--CoA ligase (arachidate), cell envelope (r_2209), EC 6.2.1.3
   ATP + coenzyme A + arachidate → AMP + diphosphate + icosanoyl-CoA  (cell envelope)
   Genes: FAA3 [YIL009W]

54. fatty-acid--CoA ligase (arachidate), cell envelope (reversible) (r_2209_REV), EC 6.2.1.3
   AMP + diphosphate + icosanoyl-CoA → ATP + coenzyme A + arachidate  (cell envelope)
   Genes: FAA3 [YIL009W]

55. fatty-acid--CoA ligase (behenate), cell envelope (r_2210), EC 6.2.1.3
   ATP + coenzyme A + behenate → AMP + diphosphate + docosanoyl-CoA  (cell envelope)
   Genes: FAA3 [YIL009W]

56. fatty-acid--CoA ligase (behenate), cell envelope (reversible) (r_2210_REV), EC 6.2.1.3
   AMP + diphosphate + docosanoyl-CoA → ATP + coenzyme A + behenate  (cell envelope)
   Genes: FAA3 [YIL009W]

57. fatty-acid--CoA ligase (lignoceric acid), cell envelope (r_2211), EC 6.2.1.3
   ATP + coenzyme A + lignoceric acid → AMP + diphosphate + tetracosanoyl-CoA  (cell envelope)
   Genes: FAA3 [YIL009W]

58. fatty-acid--CoA ligase (lignoceric acid), cell envelope (reversible) (r_2211_REV), EC 6.2.1.3
   AMP + diphosphate + tetracosanoyl-CoA → ATP + coenzyme A + lignoceric acid  (cell envelope)
   Genes: FAA3 [YIL009W]

59. fatty-acid--CoA ligase (cerotic acid), cell envelope (r_2212), EC 6.2.1.3
   ATP + coenzyme A + cerotic acid → AMP + diphosphate + hexacosanoyl-CoA  (cell envelope)
   Genes: FAA3 [YIL009W]

60. fatty-acid--CoA ligase (cerotic acid), cell envelope (reversible) (r_2212_REV), EC 6.2.1.3
   AMP + diphosphate + hexacosanoyl-CoA → ATP + coenzyme A + cerotic acid  (cell envelope)
   Genes: FAA3 [YIL009W]